A KEGG organism pathway
Organism: Cellulomonas xiejunii (Prokaryotes > Bacteria > Actinomycetota > Cellulomonas)
Genes are placed on KEGG's reference pathway by orthology. The organism may not use every step.

Genes:
  rpoB (NP048_13490): DNA-directed RNA polymerase subunit beta [K03043; EC 2.7.7.6]
  NP048_13485: DNA-directed RNA polymerase subunit beta' [K03046; EC 2.7.7.6]
  NP048_13265: DNA-directed RNA polymerase subunit alpha [K03040; EC 2.7.7.6]
  rpoZ (NP048_09375): DNA-directed RNA polymerase subunit omega [K03060; EC 2.7.7.6]

This pathway is RNA polymerase - Cellulomonas xiejunii.
KEGG pathway cxie03020
Class: Genetic Information Processing > Transcription
